Photosynthesis > photophosphorylation > cytochrome b6/f complex > assembly > assembly factor (HCF222)
Brassica rapa, MapMan bin assignment (PLAZA 5.0)

Identifier: 1.1.2.9.4
Parent bin: Photosynthesis > photophosphorylation > cytochrome b6/f complex > assembly

Genes assigned to this bin (1):
- BraA10t44390Z
